Naphthalene degradation - Clostridium sp. AWRP
KEGG pathway clos00626
Organism: Clostridium sp. AWRP (Prokaryotes > Bacteria > Clostridia > Clostridium)
Genes are placed on KEGG's reference pathway by orthology. The organism may not use every step.
Class: Metabolism > Xenobiotics biodegradation and metabolism

## Reactions
  1-Hydroxymethylnaphthalene => 1-Naphthaldehyde. 1-Hydroxymethylnaphthalene + NAD+ <=> 1-Naphthaldehyde + NADH + H+ (R06917, EC 1.1.1.1). Catalysed by acetaldehyde dehydrogenase / alcohol dehydrogenase: adhE (DMR38_08340), adhE (DMR38_08345).
  (2-Naphthyl)methanol => 2-Naphthaldehyde. (2-Naphthyl)methanol + NAD+ <=> 2-Naphthaldehyde + NADH + H+ (R06927, EC 1.1.1.1). Catalysed by acetaldehyde dehydrogenase / alcohol dehydrogenase: adhE.
